Organism: Aureispira CCB-E, genome GCF_031326345.1 (Bacteroidota); 8 of 12 orthologous groups of one pathway present.

- AtpA, FoF1-type ATP synthase, alpha subunit (COG0056; EC 7.1.2.2): QP953_RS05230 (WP_052594491.1, 526 aa)
- AtpD, FoF1-type ATP synthase, beta subunit (COG0055; EC 7.1.2.2): QP953_RS27185 (WP_309553506.1, 506 aa)
- AtpG, FoF1-type ATP synthase, gamma subunit (COG0224; EC 7.1.2.2): QP953_RS05235 (WP_052594490.1, 298 aa)
- AtpH, FoF1-type ATP synthase, delta subunit (COG0712; EC 7.1.2.2): QP953_RS05225 (WP_309554194.1, 185 aa)
- AtpC, FoF1-type ATP synthase, epsilon subunit (COG0355; EC 7.1.2.2): QP953_RS27180 (WP_052599083.1, 82 aa)
- AtpB, FoF1-type ATP synthase, membrane subunit a (COG0356; EC 7.1.2.2): QP953_RS05210 (WP_309554191.1, 426 aa)
- AtpF, FoF1-type ATP synthase, membrane subunit b or b' (COG0711; EC 7.1.2.2): QP953_RS05220 (WP_309554193.1, 170 aa)
- AtpE, FoF1-type ATP synthase, membrane subunit c/Archaeal/vacuolar-type H+-ATPase, subunit K (COG0636; EC 7.1.2.2): QP953_RS05215 (WP_052594494.1, 74 aa)
Not found in this genome: AtpI (COG3312), AtpZ (COG5336), Atp1 (COG5756), AtpR (COG5757)

Pathway or system: FoF1-type ATP synthase.
